MapMan bin: Nutrient uptake > nitrogen assimilation > aspartate aminotransferase
Species: Triticum aestivum
Database: MapMan bin assignment (PLAZA 5.0)
Identifier: 25.1.6
Parent bin: Nutrient uptake > nitrogen assimilation

Genes assigned to this bin (11):
LOC100136994 LOC100192196 LOC123062118 LOC123128790 LOC123131642 LOC123135434 LOC123143024 LOC123145931 LOC123147957 LOC123160631 LOC123168711
